Organism: Lentimicrobium saccharophilum. Proteins placed by automatic annotation (unreviewed entries).

Member: dTDP-4-dehydrorhamnose 3,5-epimerase (EC 5.1.3.13). Genes: TBC1_11477 (A0A0S7BPM4), TBC1_12630 (A0A0S7C6P3)
  dTDP-4-dehydro-6-deoxy-alpha-D-glucose = dTDP-4-dehydro-beta-L-rhamnose [RHEA:16969]
Member: dTDP-4-dehydrorhamnose reductase (EC 1.1.1.133). Genes: TBC1_12152 (A0A0S7C2G8)
  dTDP-beta-L-rhamnose + NADP(+) = dTDP-4-dehydro-beta-L-rhamnose + NADPH + H(+) [RHEA:21796]

Pathway: dTDP-L-rhamnose biosynthesis (carbohydrate biosynthesis) in Lentimicrobium saccharophilum.
